AGORA2 Bacillus halotolerans RRC 101: Glutathione metabolism
Organism: Bacillus halotolerans RRC 101
10 reactions and 13 genes.

- L-cysteinylglycine + Water → L-cysteine + Glycine in the cytosol. Alanyl Aminopeptidase (Cys-Gly) (EC 3.4.11.1, 3.4.11.2, 3.4.11.23, 3.4.13.-, 3.4.13.18), encoded by L236_RS0103290 or L236_RS0116085 or L236_RS0111855.
- (gamma-Glutamylcysteine)n-glycine + Reduced glutathione ⇌ [Glu(-Cys)]n+1-Gly + Glycine in the cytosol. Glutathione:poly(4-glutamyl-cysteinyl)glycine 4-glutamylcysteinyltransferase, encoded by WP_024123091.1 or WP_024121630.1.
- N1,N8-Bis(glutathionyl)spermidine + Hydroperoxide ⇌ Water + ROH + Trypanothione disulfide in the cytosol. trypanothione:hydroperoxide oxidoreductase, encoded by WP_024120665.1 or WP_024123485.1.
- gamma-L-Glutamyl-L-cysteine → 5-oxoprolinate + L-cysteine in the cytosol. (5-L-Glutamyl)-L-Amino-Acid 5-Glutamyltransferase (Cyclizing) (EC 2.3.2.4), encoded by WP_024121255.1.
- 5-oxoprolinate + ATP + 2 Water → ADP + L-glutamate + proton + hydrogenphosphate in the cytosol. 5-Oxoproline Amidohydrolase (ATP-Hydrolysing) (Ir) (EC 3.5.2.9), encoded by L236_RS0119005 or WP_024123224.1.
- L-3-Cyanoalanine + L-glutamate + proton ⇌ gamma-Glutamyl-beta-cyanoalanine + Water in the cytosol. (5-Glutamyl)-peptide:amino-acid 5-glutamyltransferase (EC 2.3.2.2), encoded by L236_RS0109560 or L236_RS0118255.
- L-3-Cyanoalanine + L-glutamate + 2 proton → gamma-Glutamyl-3-aminopropiononitrile + Carbon dioxide + Water in the cytosol. (5-Glutamyl)-peptide:amino-acid 5-glutamyltransferase (EC 2.3.2.2), encoded by L236_RS0109560 or L236_RS0118255.
- L-cysteinylglycine + L-glutamate → Reduced glutathione + Water in the cytosol. Gamma-glutamyltransferase (EC 2.3.2.2), encoded by L236_RS0118255 or L236_RS0109560.
- 15(S)-HPETE(1-) + 2 Reduced glutathione ⇌ Oxidized glutathione + Water + (15S)-15-Hydroxy-5,8,11-cis-13-trans-eicosatetraenoate in the cytosol. Glutathione: 15-HPETE oxidoreductase, encoded by WP_024121798.1.
- 2 Reduced glutathione + Hydrogen peroxide → Oxidized glutathione + 2 Water in the cytosol. Glutathione Peroxidase (EC 1.11.1.9), encoded by WP_024121798.1 or WP_024121798.1.

Genes: L236_RS0109560, L236_RS0118255, L236_RS0103290, L236_RS0116085, L236_RS0111855, WP_024121798.1, L236_RS0119005, WP_024123224.1, WP_024123091.1, WP_024121630.1, WP_024120665.1, WP_024123485.1, WP_024121255.1